MapMan bin: RNA processing > organelle machinery > RNA modification > A-to-I RNA editing > chloroplast-tRNA adenosine deaminase
Species: Eragrostis curvula
Database: MapMan bin assignment (PLAZA 5.0)
Identifier: 16.11.3.4.1
Parent bin: RNA processing > organelle machinery > RNA modification > A-to-I RNA editing

Genes assigned to this bin (2):
- EJB05_44857
- EJB05_44864
